Pathway: Tyrosine metabolism - Chryseobacterium taklimakanense
KEGG pathway ctak00350
Organism: Chryseobacterium taklimakanense (Prokaryotes > Bacteria > Bacteroidota > Chryseobacterium)
Genes are placed on KEGG's reference pathway by orthology. The organism may not use every step.
Class: Metabolism > Amino acid metabolism

## Tyrosine degradation, tyrosine => homogentisate (module M00044, partly present)
1. L-Tyrosine <=> 3-(4-Hydroxyphenyl)pyruvate. L-Tyrosine + 2-Oxoglutarate <=> 3-(4-Hydroxyphenyl)pyruvate + L-Glutamate (R00734, EC 2.6.1.1). Catalysed by aspartate aminotransferase: 4412677_00282, 4412677_00511, aspC (4412677_02003).
2. 3-(4-Hydroxyphenyl)pyruvate => Homogentisate. 3-(4-Hydroxyphenyl)pyruvate + Oxygen <=> Homogentisate + CO2 (R02521, EC 1.13.11.27). Catalysed by 4-hydroxyphenylpyruvate dioxygenase: hpd_1 (4412677_02123), hpd_2 (4412677_02458).
3. Homogentisate => 4-Maleylacetoacetate. Homogentisate + Oxygen <=> 4-Maleylacetoacetate (R02519, EC 1.13.11.5). Catalysed by homogentisate 1,2-dioxygenase: 4412677_02460.
4. 4-Maleylacetoacetate => 4-Fumarylacetoacetate. Reaction R03181. No gene is listed for this step.
5. 4-Fumarylacetoacetate => Acetoacetate + Fumarate. Acetoacetate + Fumarate <=> 4-Fumarylacetoacetate + H2O (R01364, EC 3.7.1.2). Catalysed by fumarylacetoacetase: 4412677_02456.

## Further reactions
- L-Tyrosine <=> Phenol. L-Tyrosine + H2O <=> Phenol + Pyruvate + Ammonia (R00728, EC 4.1.99.2). Catalysed by tyrosine phenol-lyase: tpl_2 (4412677_01735).
- Succinate semialdehyde => Succinate. Succinate semialdehyde + NAD+ + H2O <=> Succinate + NADH + H+ (R00713, EC 1.2.1.16). Catalysed by succinate-semialdehyde dehydrogenase / glutarate-semialdehyde dehydrogenase: sad (4412677_01254).
- Succinate semialdehyde => Succinate. Succinate semialdehyde + NADP+ + H2O <=> Succinate + NADPH + H+ (R00714, EC 1.2.1.16, 1.2.1.79). Catalysed by succinate-semialdehyde dehydrogenase / glutarate-semialdehyde dehydrogenase: sad.
